Glycolysis / Gluconeogenesis - Paenibacillus nitricinens
KEGG pathway pnj00010
Organism: Paenibacillus nitricinens (Prokaryotes > Bacteria > Bacilli > Paenibacillus)
The steps and any description are KEGG's general ones. This genome's genes are matched to them by orthology.
Only part of this genome's gene assignments is listed here.
Class: Metabolism > Carbohydrate metabolism

Glycolysis is the process of converting glucose into pyruvate and generating small amounts of ATP (energy) and NADH (reducing power). It is a central pathway that produces important precursor metabolites: six-carbon compounds of glucose-6P and fructose-6P and three-carbon compounds of glycerone-P, glyceraldehyde-3P, glycerate-3P, phosphoenolpyruvate, and pyruvate. Acetyl-CoA, another important precursor metabolite, is produced by oxidative decarboxylation of pyruvate. When the enzyme genes of this pathway are examined in completely sequenced genomes, the reaction steps of three-carbon compounds from glycerone-P to pyruvate form a conserved core module, which is found in almost all organisms and which sometimes contains operon structures in bacterial genomes. Gluconeogenesis is a synthesis pathway of glucose from noncarbohydrate precursors. It is essentially a reversal of glycolysis with minor variations of alternative paths.

Reactions:
* Glycerone phosphate <=> D-Glyceraldehyde 3-phosphate. D-Glyceraldehyde 3-phosphate <=> Glycerone phosphate (R01015, EC 5.3.1.1). Catalysed by triosephosphate isomerase (TIM): tpiA (ACN6KS_00925).
* D-Glyceraldehyde 3-phosphate <=> 3-Phospho-D-glyceroyl phosphate. D-Glyceraldehyde 3-phosphate + Orthophosphate + NAD+ <=> 3-Phospho-D-glyceroyl phosphate + NADH + H+ (R01061, EC 1.2.1.12). Catalysed by glyceraldehyde 3-phosphate dehydrogenase (phosphorylating): gap (ACN6KS_00915).
* Phosphoenolpyruvate => Pyruvate. ATP + Pyruvate <=> ADP + Phosphoenolpyruvate (R00200, EC 2.7.1.40). Catalysed by pyruvate kinase: pyk (ACN6KS_09260).
* Acetate => Acetyl-CoA. ATP + Acetate + CoA <=> AMP + Diphosphate + Acetyl-CoA (R00235, EC 6.2.1.1). Catalysed by acetyl-CoA synthetase: mbcS (ACN6KS_04170), acsA (ACN6KS_11910).
* Ethanol <=> Acetaldehyde. Ethanol + NAD+ <=> Acetaldehyde + NADH + H+ (R00754, EC 1.1.1.1). Catalysed by acetaldehyde dehydrogenase / alcohol dehydrogenase: adhE (ACN6KS_21595).
